Pathway: Adrenergic signaling in cardiomyocytes - Carettochelys insculpta (pitted-shelled turtle)
KEGG pathway ciz04261
Organism: Carettochelys insculpta (pitted-shelled turtle) (Eukaryotes > Animals > Reptiles > Testudines)
Derived from the reference map by orthology, which does not show that the pathway is active here.
Only part of this genome's gene assignments is listed here.
Class: Organismal Systems > Circulatory system

## Interactions and regulation (reference wiring, genes placed by orthology)
- L-Noradrenaline activates ADRB1 and ADRB2.
- ADRB1 activates GNAS.
- GNAS activates ADCY1 group (ADCY1, ADCY2, ADCY3, ADCY4, ADCY5, ADCY6, ADCY7, ADCY8, ADCY9).
- ADCY1 group activates RAPGEF3/RAPGEF4.
- RAPGEF3/RAPGEF4 activates MAPK13 group (MAPK13, MAPK14, MAPK11, MAPK12).
- ADRB2 activates GNAS and GNAI3/GNAI2/GNAI1.
- GNAI3/GNAI2/GNAI1 activates MAPK1 and PIK3CG/PIK3R5/PIK3R6.
- PIK3CG/PIK3R5/PIK3R6 activates AKT3/AKT1/AKT2.
- L-Adrenaline activates ADRB1 and ADRB2.
- Isoproterenol activates ADRB1 and ADRB2.
- KCNK2 binds POPDC3/POPDC2.
- 3',5'-Cyclic AMP activates PRKACA/PRKACB and POPDC3/POPDC2.
- PRKACA/PRKACB activates ATP1A3 group (ATP1A3, ATP1A1, ATP1B2, ATP1B1, ATP1B3, ATP1B4, 142003865 [ATP1A]), SLC9A1, KCNQ1/KCNE1/142007131 [KCNQ1], ATP2B4 group (ATP2B4, ATP2B2, ATP2B1, ATP2B3), SLC8A1 group (SLC8A1, SLC8A3, SLC8A2, 142019336 [SLC8A]), SCN1B/SCN4B, CACNA1C group (CACNA1C, CACNA1D, CACNA1F, CACNA1S, CACNA2D1, CACNA2D2, CACNA2D3, CACNA2D4, CACNG1, CACNG3, CACNG4, CACNG5, CACNG6, CACNG7), RYR2, TNNI3, PLN, PPP1R1A and CREB1 group (CREB1, ATF2, ATF4, CREB3L3, CREB3L4, CREB3, CREB3L1, CREB3L2, CREB5, ATF6B) by phosphorylation.
- TNNI3 binds TPM1 group (TPM1, TPM2, TPM3, TPM4).
- TPM1 group binds ACTC1/142014604 [ACTC1].
- ACTC1/142014604 [ACTC1] binds MYL2/MYL3/MYL4.
- PLN binds ATP2A1/ATP2A2/ATP2A3.
- PPP1R1A inhibits PPP1CB/PPP1CA/PPP1CC.
- PPP1CB/PPP1CA/PPP1CC activates PLN by dephosphorylation.
- PPP2CB group (PPP2CB, PPP2R1A, PPP2R2A, PPP2R2C, PPP2R2D, PPP2R2B, PPP2R3B, PPP2R3C, PPP2R3A, PPP2R5D, PPP2R5A, PPP2R5E, PPP2R5C, PPP2R5B) inhibits CACNA1C group and RYR2 by dephosphorylation.
- Calcium cation activates CALML6 group (CALML6, CALM2, CALM1, CALML4, CALM3, 142007540 [CALM], 142010479 [CALM], 142018823 [CALM]) and RYR2.
- CALML6 group activates CAMK2B group (CAMK2B, CAMK2D, CAMK2G, CAMK2A).
- CAMK2B group activates SCN1B/SCN4B, CACNA1C group and RYR2 by phosphorylation.
- PPP1CB/PPP1CA/PPP1CC inhibits CACNA1C group and RYR2 by dephosphorylation.
- TNNT2 binds TNNI3.
- TNNT2 dissociates from ACTC1/142014604 [ACTC1].
- PPP2CB group inhibits PPP1R1A by dephosphorylation.
- CREM inhibits BCL2 and CREB1 group.
- L-Noradrenaline activates ADRA1A/ADRA1B/ADRA1D.
- ADRA1A/ADRA1B/ADRA1D activates 142013404 [GNAQ].
- 142013404 [GNAQ] activates PLCB4 group (PLCB4, PLCB1, PLCB2, PLCB3).
- PLCB4 group activates Diacylglycerol and D-myo-Inositol 1,4,5-trisphosphate.
- Diacylglycerol activates PRKCA.
- PRKCA activates PPP1R1A by phosphorylation.
- PRKCA activates MAPK1.
- MAPK1 activates RPS6KA5.
- RPS6KA5 activates CREB1 group by phosphorylation.
- L-Adrenaline activates ADRA1A/ADRA1B/ADRA1D.
- AGT activates AGTR1/AGTR2.
- AGTR1/AGTR2 activates 142013404 [GNAQ].
- PPP2CB group inhibits TNNI3 by dephosphorylation.
- Calcium cation activates PRKCA.

## Genes
- ATP1A3 (142003702): (RefSeq) sodium\/potassium-transporting ATPase subunit alpha-3 [K01539; EC 7.2.2.13]
- 142003865: sodium\/potassium-transporting ATPase subunit alpha-2 [K01539; EC 7.2.2.13]
- ATP1A1 (142016409): (RefSeq) sodium\/potassium-transporting ATPase subunit alpha-1 [K01539; EC 7.2.2.13]
- ATP1B2 (142005729): (RefSeq) sodium/potassium-transporting ATPase subunit beta-2 [K01540]
- ATP1B1 (142015919): (RefSeq) sodium/potassium-transporting ATPase subunit beta-1 [K01540]
- ATP1B3 (142018453): (RefSeq) sodium/potassium-transporting ATPase subunit beta-3 [K01540]
- ATP1B4 (142020263): (RefSeq) protein ATP1B4 [K01540]
- BCL2 (142009557): apoptosis regulator Bcl-2 [K02161]
- CALML6 (142000999): calmodulin [K02183]
- 142007540: calmodulin [K02183]
- 142010479: calmodulin [K02183]
- CALM2 (142010968): calmodulin [K02183]
- CALM1 (142014293): calmodulin [K02183]
- 142018823: calmodulin [K02183]
- CALML4 (142019653): calmodulin [K02183]
- CALM3 (142024362): calmodulin [K02183]
- PRKCA (142023402): (RefSeq) protein kinase C alpha type isoform X1 [K02677; EC 2.7.11.13]
- PPP2R1A (142003737): serine/threonine-protein phosphatase 2A regulatory subunit A [K03456]
- ADRA1A (142004323): adrenergic receptor alpha-1A [K04135]
- ADRA1B (142021173): adrenergic receptor alpha-1B [K04136]
- ADRA1D (142011934): adrenergic receptor alpha-1D [K04137]
- ADRB1 (142015562): adrenergic receptor beta-1 [K04141]
- ADRB2 (142021041): adrenergic receptor beta-2 [K04142]
- AGTR1 (142018313): angiotensin II receptor type 1 [K04166]
- AGTR2 (142020164): angiotensin II receptor type 2 [K04167]
- PRKACA (142002960): (RefSeq) cAMP-dependent protein kinase catalytic subunit alpha isoform X1 [K04345; EC 2.7.11.11]
- PRKACB (142017429): (RefSeq) cAMP-dependent protein kinase catalytic subunit beta isoform X1 [K04345; EC 2.7.11.11]
- RAPGEF4 (142016625): Rap guanine nucleotide exchange factor 4 [K04351]
- PPP2R2A (142004152): serine/threonine-protein phosphatase 2A regulatory subunit B [K04354]
- PPP2R2C (142012387): serine/threonine-protein phosphatase 2A regulatory subunit B [K04354]
- PPP2R2D (142016173): serine/threonine-protein phosphatase 2A regulatory subunit B [K04354]
- PPP2R2B (142021068): serine/threonine-protein phosphatase 2A regulatory subunit B [K04354]
- MAPK1 (142022849): (RefSeq) mitogen-activated protein kinase 1 [K04371; EC 2.7.11.24]
- ATF4 (142021063): cyclic AMP-dependent transcription factor ATF-4 [K04374]
- PPP2CB (142012871): (RefSeq) serine\/threonine-protein phosphatase 2A catalytic subunit beta isoform [K04382; EC 3.1.3.16]
- MAPK13 (142002000): (RefSeq) mitogen-activated protein kinase 13 [K04441; EC 2.7.11.24]
- MAPK14 (142002001): (RefSeq) mitogen-activated protein kinase 14 isoform X1 [K04441; EC 2.7.11.24]
- MAPK11 (142023900): (RefSeq) mitogen-activated protein kinase 11 isoform X1 [K04441; EC 2.7.11.24]
- MAPK12 (142023913): (RefSeq) mitogen-activated protein kinase 12 isoform X1 [K04441; EC 2.7.11.24]
- RPS6KA5 (142014290): (RefSeq) ribosomal protein S6 kinase alpha-5 [K04445; EC 2.7.11.1]
- ATF2 (142017147): cyclic AMP-dependent transcription factor ATF-2 [K04450]
- AKT3 (142011134): (RefSeq) RAC-gamma serine\/threonine-protein kinase isoform X1 [K04456; EC 2.7.11.1]
- AKT1 (142014206): (RefSeq) RAC-alpha serine\/threonine-protein kinase [K04456; EC 2.7.11.1]
- AKT2 (142024315): (RefSeq) RAC-beta serine\/threonine-protein kinase [K04456; EC 2.7.11.1]
- CAMK2B (142004104): (RefSeq) calcium\/calmodulin-dependent protein kinase type II subunit beta isoform X1 [K04515; EC 2.7.11.17]
- CAMK2D (142012707): (RefSeq) calcium\/calmodulin-dependent protein kinase type II subunit delta isoform X1 [K04515; EC 2.7.11.17]
- CAMK2G (142015865): (RefSeq) calcium\/calmodulin-dependent protein kinase type II subunit gamma isoform X1 [K04515; EC 2.7.11.17]
- CAMK2A (142021165): (RefSeq) calcium\/calmodulin-dependent protein kinase type II subunit alpha [K04515; EC 2.7.11.17]
- GNAI3 (142002072): guanine nucleotide-binding protein G(i) subunit alpha [K04630]
- GNAI2 (142018819): guanine nucleotide-binding protein G(i) subunit alpha [K04630]
- GNAI1 (142024941): guanine nucleotide-binding protein G(i) subunit alpha [K04630]
- GNAS (142022363): guanine nucleotide-binding protein G(s) subunit alpha [K04632]
- 142013404: guanine nucleotide-binding protein G(q) subunit alpha [K04634]
- SCN1B (142003667): voltage-gated sodium channel type I beta [K04845]
- SCN4B (142001523): voltage-gated sodium channel type IV beta [K04848]
- CACNA1C (142019212): voltage-dependent calcium channel L type alpha-1C [K04850]
- CACNA1D (142019339): voltage-dependent calcium channel L type alpha-1D [K04851]
- CACNA1F (142025098): voltage-dependent calcium channel L type alpha-1F [K04853]
- CACNA1S (142001778): voltage-dependent calcium channel L type alpha-1S [K04857]
- CACNA2D1 (142025025): voltage-dependent calcium channel alpha-2/delta-1 [K04858]
- CACNA2D2 (142018924): voltage-dependent calcium channel alpha-2/delta-2 [K04859]
- CACNA2D3 (142018869): voltage-dependent calcium channel alpha-2/delta-3 [K04860]
- CACNA2D4 (142016321): voltage-dependent calcium channel alpha-2/delta-4 [K04861]
- CACNG1 (142023551): voltage-dependent calcium channel gamma-1 [K04866]
- CACNG3 (142021697): voltage-dependent calcium channel gamma-3 [K04868]
- CACNG4 (142023566): voltage-dependent calcium channel gamma-4 [K04869]
- CACNG5 (142023619): voltage-dependent calcium channel gamma-5 [K04870]
- CACNG6 (142024228): voltage-dependent calcium channel gamma-6 [K04871]
- CACNG7 (142024231): voltage-dependent calcium channel gamma-7 [K04872]
- KCNE1 (142006924): potassium voltage-gated channel Isk-related subfamily E member 1 [K04894]
- KCNK2 (142010149): potassium channel subfamily K member 2 [K04913]
- 142007131: potassium voltage-gated channel KQT-like subfamily member 1 [K04926]
- KCNQ1 (142014749): potassium voltage-gated channel KQT-like subfamily member 1 [K04926]
- RYR2 (142011138): ryanodine receptor 2 [K04962]
- SLC9A1 (142001261): solute carrier family 9 (sodium/hydrogen exchanger), member 1 [K05742]
- SLC8A1 (142010765): solute carrier family 8 (sodium/calcium exchanger) [K05849]
- SLC8A3 (142014508): solute carrier family 8 (sodium/calcium exchanger) [K05849]
- 142019336: solute carrier family 8 (sodium/calcium exchanger) [K05849]
- SLC8A2 (142024302): solute carrier family 8 (sodium/calcium exchanger) [K05849]
- ATP2B4 (142001811): (RefSeq) plasma membrane calcium-transporting ATPase 4 isoform X1 [K05850; EC 7.2.2.10]
- ATP2B2 (142019373): (RefSeq) plasma membrane calcium-transporting ATPase 2 isoform X1 [K05850; EC 7.2.2.10]
- ATP2B1 (142022306): (RefSeq) plasma membrane calcium-transporting ATPase 1 isoform X1 [K05850; EC 7.2.2.10]
- ATP2B3 (142024568): (RefSeq) plasma membrane calcium-transporting ATPase 3 isoform X1 [K05850; EC 7.2.2.10]
- PLN (142011353): phospholamban [K05852]
- ATP2A1 (142015025): (RefSeq) sarcoplasmic\/endoplasmic reticulum calcium ATPase 1 [K05853; EC 7.2.2.10]
- ATP2A2 (142022639): (RefSeq) sarcoplasmic\/endoplasmic reticulum calcium ATPase 2 isoform X1 [K05853; EC 7.2.2.10]
- ATP2A3 (142023038): (RefSeq) sarcoplasmic\/endoplasmic reticulum calcium ATPase 3 isoform X1 [K05853; EC 7.2.2.10]
- PLCB4 (142010188): (RefSeq) 1-phosphatidylinositol 4,5-bisphosphate phosphodiesterase beta-4 isoform X1 [K05858; EC 3.1.4.11]
- PLCB1 (142010842): (RefSeq) 1-phosphatidylinositol 4,5-bisphosphate phosphodiesterase beta-1 isoform X1 [K05858; EC 3.1.4.11]
- PLCB2 (142015360): (RefSeq) 1-phosphatidylinositol 4,5-bisphosphate phosphodiesterase beta-2 isoform X1 [K05858; EC 3.1.4.11]
- PLCB3 (142019335): (RefSeq) 1-phosphatidylinositol 4,5-bisphosphate phosphodiesterase beta-3 isoform X1 [K05858; EC 3.1.4.11]
- CREB1 (142017223): cyclic AMP-responsive element-binding protein 1 [K05870]
- PPP1CB (142011032): (RefSeq) serine\/threonine-protein phosphatase PP1-beta catalytic subunit [K06269; EC 3.1.3.16]
- PPP1CA (142014861): (RefSeq) serine\/threonine-protein phosphatase PP1-alpha catalytic subunit [K06269; EC 3.1.3.16]
- PPP1CC (142022558): (RefSeq) serine\/threonine-protein phosphatase PP1-gamma catalytic subunit isoform X1 [K06269; EC 3.1.3.16]
- RAPGEF3 (142003019): Rap guanine nucleotide exchange factor 3 [K08014]
- ADCY1 (142009672): (RefSeq) adenylate cyclase type 1 isoform X1 [K08041; EC 4.6.1.1]
- ADCY2 (142009590): (RefSeq) adenylate cyclase type 2 [K08042; EC 4.6.1.1]
- ADCY3 (142011633): (RefSeq) adenylate cyclase type 3 isoform X1 [K08043; EC 4.6.1.1]
- ADCY4 (142004754): (RefSeq) adenylate cyclase type 4 isoform X1 [K08044; EC 4.6.1.1]
- ADCY5 (142016775): (RefSeq) adenylate cyclase type 5 [K08045; EC 4.6.1.1]
- ADCY6 (142002999): (RefSeq) adenylate cyclase type 6 [K08046; EC 4.6.1.1]
- ADCY7 (142020752): (RefSeq) adenylate cyclase type 7 [K08047; EC 4.6.1.1]
- ADCY8 (142008423): (RefSeq) adenylate cyclase type 8 [K08048; EC 4.6.1.1]
- ADCY9 (142021503): (RefSeq) adenylate cyclase type 9 isoform X1 [K08049; EC 4.6.1.1]
- PPP1R1A (142003197): protein phosphatase 1 regulatory subunit 1A [K08050]
- CREB5 (142007919): cyclic AMP-responsive element-binding protein 5 [K09047]
- CREB3L3 (142002339): cyclic AMP-responsive element-binding protein 3 [K09048]
- CREB3L4 (142003857): cyclic AMP-responsive element-binding protein 3 [K09048]
- CREB3 (142013916): cyclic AMP-responsive element-binding protein 3 [K09048]
- CREB3L1 (142015450): cyclic AMP-responsive element-binding protein 3 [K09048]
- CREB3L2 (142019715): cyclic AMP-responsive element-binding protein 3 [K09048]
- ATF6B (142025116): cyclic AMP-dependent transcription factor ATF-6 beta [K09049]
- CREM (142008092): cAMP-responsive element modulator isoform X1 [K09052]
- TPM3 (142003846): tropomyosin 3 [K09290]
- AGT (142010347): angiotensinogen [K09821]
- MYL2 (142022528): myosin regulatory light chain 2 [K10351]
- TPM1 (142019440): tropomyosin 1 [K10373]
- TPM2 (142013919): tropomyosin 2 [K10374]
- TPM4 (142002152): tropomyosin 4 [K10375]
- PPP2R3B (142012287): serine/threonine-protein phosphatase 2A regulatory subunit B'' [K11583]
- PPP2R3C (142014375): serine/threonine-protein phosphatase 2A regulatory subunit B'' [K11583]
- PPP2R3A (142018735): serine/threonine-protein phosphatase 2A regulatory subunit B'' [K11583]
- PPP2R5D (142010795): serine/threonine-protein phosphatase 2A regulatory subunit B' [K11584]
- PPP2R5A (142011107): serine/threonine-protein phosphatase 2A regulatory subunit B' [K11584]
- PPP2R5E (142014188): serine/threonine-protein phosphatase 2A regulatory subunit B' [K11584]
- PPP2R5C (142014244): serine/threonine-protein phosphatase 2A regulatory subunit B' [K11584]
- PPP2R5B (142018774): serine/threonine-protein phosphatase 2A regulatory subunit B' [K11584]
- TNNI3 (142024457): troponin I, cardiac muscle [K12044]
- TNNT2 (142001754): troponin T, cardiac muscle [K12045]
- ACTC1 (142014407): actin, alpha cardiac muscle [K12314]
- 142014604: actin, alpha cardiac muscle [K12314]
- MYL3 (142008186): myosin light chain 3 [K12749]
- MYL4 (142002656): myosin light chain 4 [K12750]
- POPDC3 (142011410): blood vessel epicardial substance [K21108]
- PIK3CG (142024482): (RefSeq) phosphatidylinositol 4,5-bisphosphate 3-kinase catalytic subunit gamma isoform [K21289; EC 2.7.1.153]
- PIK3R5 (142023457): phosphoinositide-3-kinase regulatory subunit 5/6 [K21290]
- PIK3R6 (142023659): phosphoinositide-3-kinase regulatory subunit 5/6 [K21290]
- POPDC2 (142016425): popeye domain-containing protein 2 [K26206]
